DTTP biosynthesis in Kitasatospora atroaurantiaca

Class: Pyrimidine metabolism. Proteins placed by automatic annotation (unreviewed entries).

Member: thymidylate synthase (FAD) (EC 2.1.1.148). Genes: thyX (FB465_4956, A0A561EW32)
  dUMP + (6R)-5,10-methylene-5,6,7,8-tetrahydrofolate + NADPH + H(+) = dTMP + (6S)-5,6,7,8-tetrahydrofolate + NADP(+) [RHEA:29043]
